Organism: Beta vulgaris subsp. vulgaris
Source: MapMan bin assignment (MapMan store resource 534)

Genes assigned to this bin (7):
bv1_000260_ourr, bv1_018130_kfwa, bv1_018190_xqhm, bv4_085490_cohu, bv6_153530_penn, bv_005340_fsgj, bv_023010_iood

MapMan bin: Chromatin organisation > post-translational histone modification > histone methylation > lysine methylation > class-VI histone methyltransferase (SMYD)
Identifier: 12.3.1.1.7
Parent bin: Chromatin organisation > post-translational histone modification > histone methylation > lysine methylation
